Organism: Geotalea uraniireducens Rf4. Proteins placed by automatic annotation (unreviewed entries).

Sub-pathway: malonyl-CoA from acetyl-CoA
Step 1 of 1: biotin carboxylase (EC 6.3.4.14). Genes: Gura_1826 (A5GF11)
  N(6)-biotinyl-L-lysyl-[protein] + hydrogencarbonate + ATP = N(6)-carboxybiotinyl-L-lysyl-[protein] + ADP + phosphate + H(+) [RHEA:13501]
Step 1 of 1: acetyl-CoA carboxytransferase (EC 2.1.3.15). Genes: accA (Gura_2506, A5G4G6), accD (Gura_3279, A5G6M0)
  N(6)-carboxybiotinyl-L-lysyl-[protein] + acetyl-CoA = N(6)-biotinyl-L-lysyl-[protein] + malonyl-CoA [RHEA:54728]

Pathway: malonyl-CoA biosynthesis (lipid metabolism) in Geotalea uraniireducens Rf4.
